Photobacterium_phosphoreum_MAG_03_testmultiplegenomes (TheMEMOLab/SalmonMicrobialGenomeAtlas_SMGA): Phenylalanine metabolism
Organism: Photobacterium phosphoreum
10 reactions and 16 genes.

- D-Erythrose 4-phosphate + H2O + Phosphoenolpyruvate -> 2-Dehydro-3-deoxy-D-arabino-heptonate 7-phosphate + phosphate in the cytosol. 3-deoxy-D-arabino-heptulosonate 7-phosphate synthetase (EC 2.5.1.54), encoded by Photobacterium_phosphoreum_MAG_03__testmultiplegenomes.RAST.CDS.1588 or Photobacterium_phosphoreum_MAG_03__testmultiplegenomes.RAST.CDS.1347 or Photobacterium_phosphoreum_MAG_03__testmultiplegenomes.RAST.CDS.2548 or Photobacterium_phosphoreum_MAG_03__testmultiplegenomes.RAST.CDS.507.
- 2-Dehydro-3-deoxy-D-arabino-heptonate 7-phosphate -> 3-Dehydroquinate + phosphate in the cytosol. 3-dehydroquinate synthase (EC 4.2.3.4), encoded by Photobacterium_phosphoreum_MAG_03__testmultiplegenomes.RAST.CDS.4817.
- 3-Dehydroquinate -> 3-Dehydroshikimate + H2O in the cytosol. 3-dehydroquinate dehydratase, irreversible (EC 4.2.1.10), encoded by Photobacterium_phosphoreum_MAG_03__testmultiplegenomes.RAST.CDS.1829.
- 3-Dehydroshikimate + H+ + NADPH <-> NADP+ + Shikimate in the cytosol. shikimate dehydrogenase (EC 1.1.1.25, 1.1.1.282), encoded by Photobacterium_phosphoreum_MAG_03__testmultiplegenomes.RAST.CDS.1941.
- ATP + Shikimate -> ADP + H+ + Shikimate 5-phosphate in the cytosol. shikimate kinase (EC 2.7.1.71), encoded by Photobacterium_phosphoreum_MAG_03__testmultiplegenomes.RAST.CDS.4818.
- Phosphoenolpyruvate + Shikimate 5-phosphate <-> 5-O-(1-Carboxyvinyl)-3-phosphoshikimate + phosphate in the cytosol. 3-phosphoshikimate 1-carboxyvinyltransferase (EC 2.5.1.19), encoded by (Photobacterium_phosphoreum_MAG_03__testmultiplegenomes.RAST.CDS.506 or Photobacterium_phosphoreum_MAG_03__testmultiplegenomes.RAST.CDS.1587) or Photobacterium_phosphoreum_MAG_03__testmultiplegenomes.RAST.CDS.3563.
- 5-O-(1-Carboxyvinyl)-3-phosphoshikimate -> chorismate + phosphate in the cytosol. chorismate synthase (EC 4.2.3.5), encoded by Photobacterium_phosphoreum_MAG_03__testmultiplegenomes.RAST.CDS.2351.
- chorismate -> Prephenate in the cytosol. chorismate mutase (EC 5.4.99.5), encoded by (Photobacterium_phosphoreum_MAG_03__testmultiplegenomes.RAST.CDS.506 or Photobacterium_phosphoreum_MAG_03__testmultiplegenomes.RAST.CDS.1587 or Photobacterium_phosphoreum_MAG_03__testmultiplegenomes.RAST.CDS.1586) or Photobacterium_phosphoreum_MAG_03__testmultiplegenomes.RAST.CDS.1586.
- H+ + Prephenate -> CO2 + H2O + keto-phenylpyruvate in the cytosol. prephenate dehydratase (EC 4.2.1.51, 4.2.1.91), encoded by (Photobacterium_phosphoreum_MAG_03__testmultiplegenomes.RAST.CDS.1586 or Photobacterium_phosphoreum_MAG_03__testmultiplegenomes.RAST.CDS.506 or Photobacterium_phosphoreum_MAG_03__testmultiplegenomes.RAST.CDS.1587) or Photobacterium_phosphoreum_MAG_03__testmultiplegenomes.RAST.CDS.1586.
- 2-Oxoglutarate + L-phenylalanine <-> L-glutamate + keto-phenylpyruvate in the cytosol. Phenylalanine Transaminase (EC 2.6.1.1, 2.6.1.5, 2.6.1.57), encoded by Photobacterium_phosphoreum_MAG_03__testmultiplegenomes.RAST.CDS.3454 or (Photobacterium_phosphoreum_MAG_03__testmultiplegenomes.RAST.CDS.3660 or Photobacterium_phosphoreum_MAG_03__testmultiplegenomes.RAST.CDS.2826).